Organism: Gluconobacter morbifer G707. Proteins placed by automatic annotation (unreviewed entries).

Sub-pathway: dUMP from dCTP (dUTP route)
Step 1 of 2: dCTP deaminase (EC 3.5.4.13). Genes: dcd (GMO_17270, G6XJZ8)
  dCTP + H2O + H(+) = dUTP + NH4(+) [RHEA:22680]
Step 2 of 2: dUTP diphosphatase (EC 3.6.1.23). Genes: dut (GMO_12490, G6XI39)
  dUTP + H2O = dUMP + diphosphate + H(+) [RHEA:10248]

Pathway: dUMP biosynthesis (pyrimidine metabolism) in Gluconobacter morbifer G707.
